Oxidative phosphorylation in Roseovarius nanhaiticus

Class: Energy metabolism. Proteins placed by automatic annotation (unreviewed entries).

Member: cytochrome-c oxidase (EC 7.1.1.9). Genes: SAMN05421666_0987 (A0A1N7FFH5), SAMN05421666_2681 (A0A1N7HBG3), SAMN05421666_2711 (A0A1N7HBV5)
  4 Fe(II)-[cytochrome c] + O2 + 8 H(+)(in) = 4 Fe(III)-[cytochrome c] + 2 H2O + 4 H(+)(out) [RHEA:11436]
Other members. Genes: SAMN05421666_2678 (A0A1N7HBE6), SAMN05421666_2714 (A0A1N7HBV4)
